Clusters of the STRING functional association network
Organism: Oryza barthii

Histone deacetylase family, and Sin3, C-terminal: A0A0D3F2F9, A0A0D3FL74, A0A0D3FVK1, A0A0D3G260, A0A0D3GT79, A0A0D3H8M6, A0A0D3HS37
Mixed, incl. Histone deacetylase family, and Paired amphipathic helix: A0A0D3EIS4, A0A0D3F0N9, A0A0D3F2G3, A0A0D3FRR3, A0A0D3FSK0, A0A0D3GEI1, A0A0D3GI74, A0A0D3GMM2, A0A0D3GZ79, A0A0D3HJ89, A0A0D3HQG7
Mixed, incl. Paired amphipathic helix repeat, and Histone deacetylase: A0A0D3FRR3, A0A0D3GEI1, A0A0D3GZ79, A0A0D3HJ89, A0A0D3HQG7
Mixed, incl. AT-rich interactive domain-containing protein 3, and Sin3, C-terminal: A0A0D3EIS3, A0A0D3FC25, A0A0D3FSV5, A0A0D3GIR3, A0A0D3H0X1
Mixed, incl. (Uracil-5)-methyltransferase family, and OST-HTH/LOTUS domain: A0A0D3EXY6, A0A0D3FX36, A0A0D3GNA5, A0A0D3GUC6, A0A0D3HW76
Mixed, incl. SNF2, N-terminal, and NuA4 histone acetyltransferase complex: A0A0D3EJH7, A0A0D3ELF7, A0A0D3EM74, A0A0D3EN94, A0A0D3ES78, A0A0D3EUR9, A0A0D3EVZ9, A0A0D3EYR3, A0A0D3EZE9, A0A0D3EZR7, A0A0D3F254, A0A0D3F390, A0A0D3F5V1, A0A0D3F897, A0A0D3F947, A0A0D3FAU7, A0A0D3FDP0, A0A0D3FE77, A0A0D3FII3, A0A0D3FIU4, A0A0D3FIV9, A0A0D3FP24, A0A0D3FQI9, A0A0D3FRR5, A0A0D3FSM1, A0A0D3FSM3, A0A0D3FTM4, A0A0D3FTM5, A0A0D3G0Q2, A0A0D3G2L1, A0A0D3G6C6, A0A0D3G795, A0A0D3GAA7, A0A0D3GCI4, A0A0D3GDM7, A0A0D3GKU7, A0A0D3GMX5, A0A0D3GNH5, A0A0D3GQ97, A0A0D3GST8, A0A0D3GTT5, A0A0D3GTZ9, A0A0D3GU51, A0A0D3GU76, A0A0D3GUK0, A0A0D3GVA7, A0A0D3GVE9, A0A0D3GWL3, A0A0D3GWX0, A0A0D3GWZ4, A0A0D3GX57, A0A0D3GXW8, A0A0D3GZ73, A0A0D3H4P4, A0A0D3HBA5, A0A0D3HMV1, A0A0D3HVG0
SNF2, N-terminal, and Ino80 complex: A0A0D3EJH7, A0A0D3ES78, A0A0D3EUR9, A0A0D3EYR3, A0A0D3EZR7, A0A0D3F390, A0A0D3F5V1, A0A0D3F897, A0A0D3FAU7, A0A0D3FE77, A0A0D3FII3, A0A0D3FQI9, A0A0D3FSM1, A0A0D3FSM3, A0A0D3FTM4, A0A0D3FTM5, A0A0D3G0Q2, A0A0D3G2L1, A0A0D3G795, A0A0D3GDM7, A0A0D3GMX5, A0A0D3GQ97, A0A0D3GTZ9, A0A0D3GU51, A0A0D3GVA7, A0A0D3GVE9, A0A0D3GWL3, A0A0D3GWZ4, A0A0D3GXW8
Mixed, incl. Ino80 complex, and High mobility group: A0A0D3EJH7, A0A0D3ES78, A0A0D3F390, A0A0D3F5V1, A0A0D3FII3, A0A0D3FQI9, A0A0D3FSM3, A0A0D3FTM4, A0A0D3FTM5, A0A0D3G2L1, A0A0D3GDM7, A0A0D3GMX5, A0A0D3GTZ9, A0A0D3GU51, A0A0D3GVE9, A0A0D3GWL3, A0A0D3GWZ4, A0A0D3GXW8
Ino80 complex, and INO80 complex, subunit Ies2: A0A0D3EJH7, A0A0D3ES78, A0A0D3FII3, A0A0D3FQI9, A0A0D3FSM3, A0A0D3FTM4, A0A0D3FTM5, A0A0D3G2L1, A0A0D3GDM7, A0A0D3GMX5, A0A0D3GVE9, A0A0D3GWL3
Mixed, incl. RuvB-like, AAA-lid domain, and Vps72/YL1, C-terminal: A0A0D3EJH7, A0A0D3FII3, A0A0D3FSM3, A0A0D3FTM4, A0A0D3G2L1, A0A0D3GDM7, A0A0D3GMX5
SNF2 domain-containing protein CLSY/DRD1, and DNA translocase activity: A0A0D3EYR3, A0A0D3FAU7, A0A0D3G795, A0A0D3GQ97, A0A0D3GVA7
Mixed, incl. Swr1 complex, and NuA4 histone acetyltransferase complex: A0A0D3ELF7, A0A0D3EM74, A0A0D3EN94, A0A0D3EVZ9, A0A0D3EZE9, A0A0D3F254, A0A0D3F947, A0A0D3FDP0, A0A0D3FIU4, A0A0D3FIV9, A0A0D3FP24, A0A0D3FRR5, A0A0D3GAA7, A0A0D3GCI4, A0A0D3GKU7, A0A0D3GNH5, A0A0D3GST8, A0A0D3GTT5, A0A0D3GU76, A0A0D3GUK0, A0A0D3GWX0, A0A0D3GX57, A0A0D3GZ73, A0A0D3H4P4, A0A0D3HBA5, A0A0D3HMV1, A0A0D3HVG0
Mixed, incl. Swr1 complex, and Enhancer of polycomb-like: A0A0D3ELF7, A0A0D3EM74, A0A0D3EN94, A0A0D3EVZ9, A0A0D3EZE9, A0A0D3F947, A0A0D3FIU4, A0A0D3FIV9, A0A0D3FP24, A0A0D3FRR5, A0A0D3GAA7, A0A0D3GCI4, A0A0D3GKU7, A0A0D3GNH5, A0A0D3GST8, A0A0D3GTT5, A0A0D3GU76, A0A0D3GX57, A0A0D3GZ73, A0A0D3H4P4, A0A0D3HMV1, A0A0D3HVG0
Mixed, incl. Enhancer of polycomb-like, and MRG domain: A0A0D3ELF7, A0A0D3EZE9, A0A0D3FRR5, A0A0D3GCI4, A0A0D3GKU7, A0A0D3GTT5, A0A0D3GU76, A0A0D3GZ73, A0A0D3H4P4, A0A0D3HMV1, A0A0D3HVG0
Mixed, incl. MRG domain, and FAT domain: A0A0D3ELF7, A0A0D3FRR5, A0A0D3GTT5, A0A0D3GU76, A0A0D3GZ73
Swr1 complex, and Protein of unknown function DUF2358: A0A0D3EM74, A0A0D3EN94, A0A0D3EVZ9, A0A0D3F947, A0A0D3FIU4, A0A0D3FIV9, A0A0D3GAA7, A0A0D3GNH5, A0A0D3GST8, A0A0D3GX57
Swr1 complex: A0A0D3EVZ9, A0A0D3F947, A0A0D3GAA7, A0A0D3GST8, A0A0D3GX57
Mixed, incl. Transposition, RNA-mediated, and RNA polymerase Rpb1, domain 1: A0A0D3EZ21, A0A0D3FND7, A0A0D3GF00, A0A0D3GIX4, A0A0D3GPF1
Mixed, incl. rRNA processing/ribosome biogenesis, and Regulation of nucleocytoplasmic transport: A0A0D3G5L6, A0A0D3GJZ4, A0A0D3GT62, A0A0D3HBT1, A0A0D3HEC5, A0A0D3HW97
Mixed, incl. Protein DEK, and WSTF/Acf1/Cbp146: A0A0D3EIL3, A0A0D3EPY8, A0A0D3EX32, A0A0D3EY20, A0A0D3F6E6, A0A0D3FJS1, A0A0D3FL08, A0A0D3FNE6, A0A0D3FW61, A0A0D3G3A8, A0A0D3H5L5, A0A0D3H7D9
Mixed, incl. SLIDE domain, and BED zinc finger: A0A0D3EIL3, A0A0D3EPY8, A0A0D3F6E6, A0A0D3FL08, A0A0D3G3A8, A0A0D3H7D9
Mixed, incl. DNA replication-dependent chromatin assembly, and Histone H3/CENP-A: A0A0D3ESL1, A0A0D3ET56, A0A0D3EXC4, A0A0D3F4U8, A0A0D3F8Z9, A0A0D3FD36, A0A0D3FP43, A0A0D3GAJ6, A0A0D3GCC5, A0A0D3GGS3, A0A0D3GGT1, A0A0D3GLT3, A0A0D3GPI3, A0A0D3GVK9, A0A0D3H5P5, A0A0D3H5Q2, A0A0D3HA68, A0A0D3HTQ4
Mixed, incl. DNA replication-dependent chromatin assembly, and Constitutive heterochromatin assembly: A0A0D3ESL1, A0A0D3ET56, A0A0D3EXC4, A0A0D3F8Z9, A0A0D3FD36, A0A0D3FP43, A0A0D3GAJ6, A0A0D3GLT3, A0A0D3GVK9, A0A0D3H5P5, A0A0D3H5Q2, A0A0D3HA68, A0A0D3HTQ4
Mixed, incl. Constitutive heterochromatin assembly, and Histone H4, conserved site: A0A0D3ET56, A0A0D3F8Z9, A0A0D3FD36, A0A0D3GAJ6, A0A0D3GLT3, A0A0D3H5P5, A0A0D3H5Q2, A0A0D3HTQ4
CAF-1 complex, and Histone chaperone ASF1-like: A0A0D3ESL1, A0A0D3EXC4, A0A0D3FP43, A0A0D3GVK9, A0A0D3HA68
Mixed, incl. Nuclear Receptor transcription pathway, and Histone acetyltransferase activity: A0A0D3EJV7, A0A0D3ELP8, A0A0D3EM55, A0A0D3ERR6, A0A0D3EWI2, A0A0D3EXA5, A0A0D3EXM1, A0A0D3F0C8, A0A0D3F0D1, A0A0D3F1E5, A0A0D3F256, A0A0D3F3D8, A0A0D3F3R5, A0A0D3F6V5, A0A0D3F757, A0A0D3FAU9, A0A0D3FC60, A0A0D3FD11, A0A0D3FQ60, A0A0D3FQX6, A0A0D3FQX9, A0A0D3FQY0, A0A0D3FUH0, A0A0D3FWP1, A0A0D3FX59, A0A0D3FXG2, A0A0D3FY34, A0A0D3FYG1, A0A0D3G0N5, A0A0D3G342, A0A0D3G376, A0A0D3G3L9, A0A0D3G577, A0A0D3G6L4, A0A0D3G7I8, A0A0D3G7L2, A0A0D3GB58, A0A0D3GF51, A0A0D3GIE8, A0A0D3GIE9, A0A0D3GJK4, A0A0D3GKJ9, A0A0D3GP53, A0A0D3GU67, A0A0D3GUU3, A0A0D3GW69, A0A0D3GZF1, A0A0D3GZN6, A0A0D3GZP2, A0A0D3H1W8, A0A0D3H2G0, A0A0D3H7U1, A0A0D3H8M9, A0A0D3HAJ4, A0A0D3HGK8, A0A0D3HI29, A0A0D3HLN0, A0A0D3HR88, A0A0D3HWI0
Mixed, incl. Nuclear Receptor transcription pathway, and Histone acetyltransferase activity: A0A0D3EJV7, A0A0D3ELP8, A0A0D3EM55, A0A0D3ERR6, A0A0D3EWI2, A0A0D3EXA5, A0A0D3EXM1, A0A0D3F0C8, A0A0D3F0D1, A0A0D3F1E5, A0A0D3F256, A0A0D3F3D8, A0A0D3F3R5, A0A0D3F6V5, A0A0D3F757, A0A0D3FAU9, A0A0D3FC60, A0A0D3FD11, A0A0D3FQ60, A0A0D3FQX6, A0A0D3FQX9, A0A0D3FQY0, A0A0D3FWP1, A0A0D3FX59, A0A0D3FXG2, A0A0D3FYG1, A0A0D3G0N5, A0A0D3G342, A0A0D3G376, A0A0D3G3L9, A0A0D3G577, A0A0D3G6L4, A0A0D3G7L2, A0A0D3GB58, A0A0D3GF51, A0A0D3GIE8, A0A0D3GIE9, A0A0D3GJK4, A0A0D3GKJ9, A0A0D3GP53, A0A0D3GU67, A0A0D3GUU3, A0A0D3GW69, A0A0D3GZF1, A0A0D3GZN6, A0A0D3H1W8, A0A0D3H2G0, A0A0D3H7U1, A0A0D3H8M9, A0A0D3HAJ4, A0A0D3HGK8, A0A0D3HLN0, A0A0D3HR88, A0A0D3HWI0
Mixed, incl. Nuclear Receptor transcription pathway, and TAZ domain superfamily: A0A0D3EJV7, A0A0D3ELP8, A0A0D3ERR6, A0A0D3EWI2, A0A0D3EXA5, A0A0D3EXM1, A0A0D3F0C8, A0A0D3F0D1, A0A0D3F1E5, A0A0D3F256, A0A0D3F3D8, A0A0D3F3R5, A0A0D3F6V5, A0A0D3F757, A0A0D3FAU9, A0A0D3FC60, A0A0D3FD11, A0A0D3FQ60, A0A0D3FQX6, A0A0D3FQX9, A0A0D3FQY0, A0A0D3FWP1, A0A0D3FX59, A0A0D3FXG2, A0A0D3FYG1, A0A0D3G0N5, A0A0D3G342, A0A0D3G376, A0A0D3G3L9, A0A0D3G577, A0A0D3G6L4, A0A0D3G7L2, A0A0D3GB58, A0A0D3GF51, A0A0D3GIE8, A0A0D3GIE9, A0A0D3GJK4, A0A0D3GKJ9, A0A0D3GP53, A0A0D3GU67, A0A0D3GUU3, A0A0D3H1W8, A0A0D3H2G0, A0A0D3H7U1, A0A0D3H8M9, A0A0D3HAJ4, A0A0D3HGK8, A0A0D3HLN0, A0A0D3HWI0
Mixed, incl. Nuclear Receptor transcription pathway, and Histone acetyltransferase activity: A0A0D3EJV7, A0A0D3ELP8, A0A0D3ERR6, A0A0D3EXM1, A0A0D3F0C8, A0A0D3F0D1, A0A0D3F1E5, A0A0D3F256, A0A0D3F3D8, A0A0D3F3R5, A0A0D3F6V5, A0A0D3F757, A0A0D3FAU9, A0A0D3FD11, A0A0D3FQ60, A0A0D3FQX6, A0A0D3FQX9, A0A0D3FQY0, A0A0D3FWP1, A0A0D3FX59, A0A0D3FXG2, A0A0D3G0N5, A0A0D3G342, A0A0D3G376, A0A0D3G3L9, A0A0D3G577, A0A0D3G6L4, A0A0D3G7L2, A0A0D3GB58, A0A0D3GF51, A0A0D3GIE8, A0A0D3GIE9, A0A0D3GJK4, A0A0D3GKJ9, A0A0D3GP53, A0A0D3GU67, A0A0D3GUU3, A0A0D3H1W8, A0A0D3H7U1, A0A0D3H8M9, A0A0D3HAJ4, A0A0D3HGK8, A0A0D3HLN0, A0A0D3HWI0
Mixed, incl. Nuclear Receptor transcription pathway, and Histone acetyltransferase activity: A0A0D3EJV7, A0A0D3ERR6, A0A0D3F0C8, A0A0D3F0D1, A0A0D3F1E5, A0A0D3F256, A0A0D3F3D8, A0A0D3F3R5, A0A0D3F6V5, A0A0D3F757, A0A0D3FAU9, A0A0D3FD11, A0A0D3FQ60, A0A0D3FQX6, A0A0D3FQX9, A0A0D3FQY0, A0A0D3FWP1, A0A0D3FX59, A0A0D3FXG2, A0A0D3G0N5, A0A0D3G342, A0A0D3G3L9, A0A0D3G577, A0A0D3G6L4, A0A0D3G7L2, A0A0D3GB58, A0A0D3GF51, A0A0D3GIE8, A0A0D3GIE9, A0A0D3GJK4, A0A0D3GKJ9, A0A0D3GP53, A0A0D3GU67, A0A0D3GUU3, A0A0D3H7U1, A0A0D3H8M9, A0A0D3HAJ4, A0A0D3HLN0, A0A0D3HWI0
Mixed, incl. Nuclear Receptor transcription pathway, and Mitogen-activated protein (MAP) kinase, conserved site: A0A0D3EJV7, A0A0D3ERR6, A0A0D3F0C8, A0A0D3F0D1, A0A0D3F1E5, A0A0D3F256, A0A0D3F3D8, A0A0D3F3R5, A0A0D3F6V5, A0A0D3F757, A0A0D3FD11, A0A0D3FQ60, A0A0D3FQX6, A0A0D3FQY0, A0A0D3FWP1, A0A0D3FX59, A0A0D3FXG2, A0A0D3G342, A0A0D3G3L9, A0A0D3G6L4, A0A0D3G7L2, A0A0D3GB58, A0A0D3GF51, A0A0D3GIE8, A0A0D3GIE9, A0A0D3GJK4, A0A0D3GKJ9, A0A0D3GU67, A0A0D3GUU3, A0A0D3H7U1, A0A0D3HAJ4, A0A0D3HLN0, A0A0D3HWI0
Mixed, incl. Mitogen-activated protein (MAP) kinase, conserved site, and bZIP transcription factor RISBZ3/4/5: A0A0D3EJV7, A0A0D3ERR6, A0A0D3F0C8, A0A0D3F0D1, A0A0D3F1E5, A0A0D3F256, A0A0D3F3D8, A0A0D3F6V5, A0A0D3FD11, A0A0D3FQ60, A0A0D3FQX6, A0A0D3FQY0, A0A0D3FWP1, A0A0D3FX59, A0A0D3FXG2, A0A0D3G342, A0A0D3G3L9, A0A0D3G6L4, A0A0D3G7L2, A0A0D3GB58, A0A0D3GIE8, A0A0D3GIE9, A0A0D3GJK4, A0A0D3GU67, A0A0D3GUU3, A0A0D3H7U1, A0A0D3HWI0
Mixed, incl. Transcription factor AIG1-like, and Positive regulation of transcription from RNA polymerase II promoter involved in unfolded protein response: A0A0D3EJV7, A0A0D3ERR6, A0A0D3F0C8, A0A0D3F0D1, A0A0D3F1E5, A0A0D3F256, A0A0D3F6V5, A0A0D3FD11, A0A0D3FQ60, A0A0D3FQX6, A0A0D3FQY0, A0A0D3FWP1, A0A0D3FX59, A0A0D3FXG2, A0A0D3G3L9, A0A0D3G6L4, A0A0D3G7L2, A0A0D3GJK4, A0A0D3GU67, A0A0D3GUU3, A0A0D3H7U1
Mixed, incl. Transcription factor AIG1-like, and Histone arginine methylation: A0A0D3EJV7, A0A0D3F0D1, A0A0D3F6V5, A0A0D3FD11, A0A0D3FQX6, A0A0D3FQY0, A0A0D3FWP1, A0A0D3FX59, A0A0D3FXG2, A0A0D3G3L9, A0A0D3G6L4, A0A0D3G7L2, A0A0D3GJK4, A0A0D3GUU3, A0A0D3H7U1
Mixed, incl. Transcription factor AIG1-like, and Histone arginine methylation: A0A0D3EJV7, A0A0D3F6V5, A0A0D3FD11, A0A0D3FQY0, A0A0D3FWP1, A0A0D3FXG2, A0A0D3G6L4, A0A0D3H7U1
Mixed, incl. Arginine and glutamate-rich 1, and PHR1-like: A0A0D3G9A0, A0A0D3H8L1, A0A0D3HC51, A0A0D3HEY7, A0A0D3HRL6
Mixed, incl. Protein TONSOKU, and R3H domain-containing protein 4: A0A0D3EPF6, A0A0D3EQ70, A0A0D3EXR0, A0A0D3F9Q8, A0A0D3FBA8, A0A0D3FBB7, A0A0D3FFX2, A0A0D3G581, A0A0D3G589, A0A0D3GQW8, A0A0D3GW45, A0A0D3GXB1, A0A0D3H8B7, A0A0D3HI73, A0A0D3HRD2
Mixed, incl. Protein TONSOKU, and Histone reader activity: A0A0D3EPF6, A0A0D3F9Q8, A0A0D3FBA8, A0A0D3FBB7, A0A0D3FFX2, A0A0D3G581, A0A0D3GQW8, A0A0D3GW45, A0A0D3GXB1, A0A0D3H8B7
Protein TONSOKU, and Structural constituent of chromatin: A0A0D3F9Q8, A0A0D3FBA8, A0A0D3FBB7, A0A0D3GXB1, A0A0D3H8B7
Mixed, incl. SWIB/MDM2 domain, and Glycoside hydrolase family 17, plant: A0A0D3ELA4, A0A0D3EV49, A0A0D3EWK2, A0A0D3EYI8, A0A0D3EYK6, A0A0D3F077, A0A0D3F1X6, A0A0D3F523, A0A0D3F9W2, A0A0D3FCW7, A0A0D3FFZ5, A0A0D3FG58, A0A0D3FJH2, A0A0D3FL36, A0A0D3FNA8, A0A0D3FND6, A0A0D3FP73, A0A0D3FPD6, A0A0D3FPF8, A0A0D3FPU5, A0A0D3FRE8, A0A0D3FRX1, A0A0D3FV16, A0A0D3FVM1, A0A0D3FX40, A0A0D3FZX5, A0A0D3G1C1, A0A0D3G1E1, A0A0D3G347, A0A0D3G6R8, A0A0D3G6Y3, A0A0D3G7S0, A0A0D3G881, A0A0D3GA67, A0A0D3GD33, A0A0D3GHE8, A0A0D3GHQ8, A0A0D3GTE7, A0A0D3GW60, A0A0D3GYK3, A0A0D3GYZ6, A0A0D3H1V3, A0A0D3H3W3, A0A0D3H4G3, A0A0D3H9A2, A0A0D3HBP7, A0A0D3HFJ7, A0A0D3HHD8, A0A0D3HIZ5, A0A0D3HM01, A0A0D3HNB4, A0A0D3HP07, A0A0D3HQL5, A0A0D3HS04, A0A0D3HUQ3, A0A0D3HUW5
